One subsystem of 157792.3 (emmamglass/ProbioticsAndWomensHealth), a genome-scale metabolic model of Halopseudomonas xiamenensis: 11 reactions and 21 genes.
The model file names no subsystems; reactions are grouped by the subsystem or pathway that their identifiers have in BiGG, VMH, KEGG or MetaCyc, so a group may be only a fragment of its pathway.
Gene identifiers with a prefix, such as rbs:RHODOSMS8_02364, appear to be sequence matches in KEGG and can belong to other species.

1. 4-isopropenyl-7-methyloxepan-2-one lactonohydrolase, EC 3.1.1.83
   (4S,7R)-4-Isopropenyl-7-methyl-2-oxo-oxepanone + H2O => H+ + (3S)-6-Hydroxy-3-isopropenyl-heptanoate  (cytosol)
   Genes: rbs:RHODOSMS8_02364 or lmoi:VV02_08280 or lmoi:VV02_16325

2. cis-2-Methyl-5-isopropylhexa-2,5-dienoyl-CoA hydro-lyase, EC 4.2.1.17
   cis-2-Methyl-5-isopropylhexa-2,5-dienoyl-CoA + H2O <=> 3-Hydroxy-2,6-dimethyl-5-methylene-heptanoyl-CoA  (cytosol)
   Genes: azd:CDA09_09645 or thu:AC731_008500 or nov:TQ38_024300 or pkc:PKB_2005 or pdr:H681_10490 or pbm:CL52_12030 or psil:PMA3_11605 or psc:A458_11210 or azt:TSH58p_04115 or hch:HCH_01573

3. trans-2-Methyl-5-isopropylhexa-2,5-dienoyl-CoA hydro-lyase, EC 4.2.1.17
   trans-2-Methyl-5-isopropylhexa-2,5-dienoyl-CoA + H2O <=> 3-Hydroxy-2,6-dimethyl-5-methylene-heptanoyl-CoA  (cytosol)
   Genes: azd:CDA09_09645 or thu:AC731_008500 or nov:TQ38_024300 or pkc:PKB_2005 or pdr:H681_10490 or pbm:CL52_12030 or psil:PMA3_11605 or psc:A458_11210 or azt:TSH58p_04115 or hch:HCH_01573

4. limonene,NADPH:oxygen oxidoreductase, EC 1.14.13.107
   (+)-Limonene + NADPH + O2 + H+ => Limonene oxide + H2O + NADP  (cytosol)
   Genes: sphj:BSL82_10485 or paut:Pdca_37180 or phb:HYN04_12230

5. (S)-limonene,NADH:oxygen oxidoreductase, EC 1.14.13.107
   Limonene + NADH + O2 + H+ => (4S)-Limonene-1,2-epoxide + H2O + NAD  (cytosol)
   Genes: sphj:BSL82_10485 or paut:Pdca_37180 or phb:HYN04_12230

6. Limonene 1,2-Monooxygenase, EC 1.14.13.107
   NADH + O2 + H+ + (+)-Limonene => H2O + NAD + Limonene oxide  (cytosol)
   Genes: sphj:BSL82_10485 or paut:Pdca_37180 or phb:HYN04_12230

7. (S)-limonene,NADPH:oxygen oxidoreductase, EC 1.14.13.107
   NADPH + O2 + H+ + Limonene => H2O + NADP + (4S)-Limonene-1,2-epoxide  (cytosol)
   Genes: sphj:BSL82_10485 or paut:Pdca_37180 or phb:HYN04_12230

8. Perillyl-alcohol:NAD+ oxidoreductase, EC 1.1.1.144
   Perillyl alcohol + NAD <=> Perillaldehyde + NADH + H+  (cytosol)
   Genes: ag:AAC25032

9. Aldehyde:NAD+ oxidoreductase, EC 1.2.1.3
   Perillaldehyde + H2O + NAD <=> Perillic acid + NADH + 2 H+  (cytosol)
   Genes: bxe:Bxe_A0172 or rbs:RHODOSMS8_02392 or rfr:Rfer_1025

10. limonene-1,2-epoxide hydrolase, EC 3.3.2.8
   (1R,2R,4S)-1-methyl-4-(prop-1-en-2-yl)cyclohexane-1,2-diol => H2O + (4S)-Limonene-1,2-epoxide  (cytosol)
   Genes: nre:BES08_26870

11. limonene-1,2-epoxide hydrolase, EC 3.3.2.8
   Limonene-1,2-diol => Limonene oxide + H2O  (cytosol)
   Genes: nre:BES08_26870

Genes: rbs:RHODOSMS8_02364, lmoi:VV02_08280, lmoi:VV02_16325, azd:CDA09_09645, thu:AC731_008500, nov:TQ38_024300, pkc:PKB_2005, pdr:H681_10490, pbm:CL52_12030, psil:PMA3_11605, psc:A458_11210, azt:TSH58p_04115, hch:HCH_01573, bxe:Bxe_A0172, rbs:RHODOSMS8_02392, rfr:Rfer_1025, sphj:BSL82_10485, paut:Pdca_37180, phb:HYN04_12230, ag:AAC25032, nre:BES08_26870

Subsystem: Limonene and pinene degradation